L-methionine biosynthesis via salvage pathway in Nonomuraea dietziae

Class: Amino-acid biosynthesis. Proteins placed by automatic annotation (unreviewed entries).

Sub-pathway: L-methionine from S-methyl-5-thio-alpha-D-ribose 1-phosphate
Step 1 of 6: S-methyl-5-thioribose-1-phosphate isomerase (EC 5.3.1.23). Genes: mtnA (FHR33_008382, A0A7W5V8D8)
  5-(methylsulfanyl)-alpha-D-ribose 1-phosphate = 5-(methylsulfanyl)-D-ribulose 1-phosphate [RHEA:19989]
